# Central carbon metabolism in cancer - Lynx rufus (bobcat)
KEGG pathway lruf05230
Organism: Lynx rufus (bobcat) (Eukaryotes > Animals > Mammals > Carnivora)
The steps and any description are KEGG's general ones. This genome's genes are matched to them by orthology.
Class: Human Diseases > Cancer: overview

Malignant transformation of cells requires specific adaptations of cellular metabolism to support growth and survival. In the early twentieth century, Otto Warburg established that there are fundamental differences in the central metabolic pathways operating in malignant tissue. He showed that cancer cells consume a large amount of glucose, maintain high rate of glycolysis and convert a majority of glucose into lactic acid even under normal oxygen concentrations (Warburg's Effects). More recently, it has been recognized that the 'Warburg effect' encompasses a similarly increased utilization of glutamine. From the intermediate molecules provided by enhanced glycolysis and glutaminolysis, cancer cells synthesize most of the macromolecules required for the duplication of their biomass and genome. These cancer-specific alterations represent a major consequence of genetic mutations and the ensuing changes of signalling pathways in cancer cells. Three transcription factors, c-MYC, HIF-1 and p53, are key regulators and coordinate regulation of cancer metabolism in different ways, and many other oncogenes and tumor suppressor genes cluster along the signaling pathways that regulate c-MYC, HIF-1 and p53.

## Interactions and regulation (reference wiring, genes placed by orthology)
TP53 indirectly activates SCO2.
SIRT6 inhibits MYC and HIF1A.
KIT group (KIT, MET, RET, EGFR, ERBB2, NTRK1, NTRK3, PDGFRA, PDGFRB, FGFR1, FGFR2, FGFR3, FLT3) indirectly activates HRAS/KRAS/NRAS.
HRAS/KRAS/NRAS activates RAF1.
RAF1 activates MAP2K1/MAP2K2 by phosphorylation.
MAP2K1/MAP2K2 activates MAPK3/MAPK1 by phosphorylation.
MAPK3/MAPK1 activates MYC by phosphorylation.
MYC induces expression of GLS2/GLS, SLC1A5, SLC2A2, SLC2A1, HK3 group (HK3, HK2, HKDC1, HK1), PGAM1/PGAM2, PKM and LDHA group (LDHA, LDHAL6B, LDHB, 124505180 [LDH], 124506216 [LDH], 124528295 [LDH], 124507753 [LDH], 124509583 [LDH]).
TP53 has lost its interaction with SCO2.
TP53 has lost its interaction with G6PD and SLC2A1/SLC2A2.
SIRT6 has lost its interaction with MYC and HIF1A.
HIF1A induces expression of SLC2A1, HK3 group, PGAM1/PGAM2, LDHA group, PKM, PFKL/PFKM/PFKP and PDK1.
EGFR indirectly activates PIK3CB group (PIK3CB, PIK3CA, PIK3CD, PIK3R1, PIK3R3, PIK3R2).
PIK3CB group indirectly activates AKT3/AKT2/AKT1.
AKT3/AKT2/AKT1 indirectly activates MTOR.
MTOR indirectly activates HIF1A and SLC7A5.
ERBB2 indirectly activates PIK3CB group.
MET indirectly activates PIK3CB group.
TP53 has lost its interaction with TIGAR and PTEN.
PDK1 inhibits PDHA2 group (PDHA2, PDHA1, PDHB, 124513865 [PDHB]).

## Genes
SLC2A1 (124515644): MFS transporter, SP family, solute carrier family 2 (facilitated glucose transporter), member 1 [K07299]
SLC2A2 (124526881): MFS transporter, SP family, solute carrier family 2 (facilitated glucose transporter), member 2 [K07593]
GCK (124524269): glucokinase [K12407; EC 2.7.1.2]
PKM (124508427): pyruvate kinase [K00873; EC 2.7.1.40]
PDHA2 (124521338): pyruvate dehydrogenase E1 component subunit alpha [K00161; EC 1.2.4.1]
PDHA1 (124509400): pyruvate dehydrogenase E1 component subunit alpha [K00161; EC 1.2.4.1]
124513865: pyruvate dehydrogenase E1 component subunit beta [K00162; EC 1.2.4.1]
PDHB (124522839): pyruvate dehydrogenase E1 component subunit beta [K00162; EC 1.2.4.1]
PDK1 (124515707): pyruvate dehydrogenase (acetyl-transferring) kinase isozyme 1, mitochondrial [K12077; EC 2.7.11.2]
TP53 (124519563): cellular tumor antigen p53 isoform X1 [K04451]
SCO2 (124501287): protein SCO2 homolog, mitochondrial [K23755]
SLC1A5 (124510990): neutral amino acid transporter B(0) [K05616]
SIRT3 (124527515): NAD-dependent protein deacetylase sirtuin-3, mitochondrial-like isoform X1 [K11413; EC 2.3.1.286]
SLC16A3 (124522549): monocarboxylate transporter 4 [K08180]
SIRT6 (124524206): NAD-dependent protein deacetylase sirtuin-6 [K11416; EC 2.3.1.286]
MYC (124507805): Myc proto-oncogene protein [K04377]
HIF1A (124512137): hypoxia-inducible factor 1-alpha [K08268]
KIT (124520981): mast/stem cell growth factor receptor Kit [K05091; EC 2.7.10.1]
MET (124524670): hepatocyte growth factor receptor [K05099; EC 2.7.10.1]
RET (124506146): proto-oncogene tyrosine-protein kinase receptor Ret [K05126; EC 2.7.10.1]
EGFR (124523868): epidermal growth factor receptor isoform X1 [K04361; EC 2.7.10.1]
ERBB2 (124513327): receptor tyrosine-protein kinase erbB-2 isoform X1 [K05083; EC 2.7.10.1]
NTRK1 (124521817): high affinity nerve growth factor receptor isoform X1 [K03176; EC 2.7.10.1]
NTRK3 (124517372): NT-3 growth factor receptor isoform X1 [K05101; EC 2.7.10.1]
PDGFRA (124520247): platelet-derived growth factor receptor alpha isoform X1 [K04363; EC 2.7.10.1]
PDGFRB (124507266): platelet-derived growth factor receptor beta isoform X1 [K05089; EC 2.7.10.1]
FGFR1 (124520453): LOW QUALITY PROTEIN: fibroblast growth factor receptor 1-like [K04362; EC 2.7.10.1]
FGFR2 (124506756): LOW QUALITY PROTEIN: fibroblast growth factor receptor 2-like [K05093; EC 2.7.10.1]
FGFR3 (124522669): fibroblast growth factor receptor 3 isoform X1 [K05094; EC 2.7.10.1]
FLT3 (124511181): receptor-type tyrosine-protein kinase FLT3 [K05092; EC 2.7.10.1]
HRAS (124527565): GTPase HRas [K02833]
KRAS (124502703): GTPase KRas [K07827]
NRAS (124516245): GTPase NRas [K07828]
RAF1 (124523760): RAF proto-oncogene serine/threonine-protein kinase isoform X1 [K04366; EC 2.7.11.1]
MAP2K1 (124508471): dual specificity mitogen-activated protein kinase kinase 1 [K04368; EC 2.7.12.2]
MAP2K2 (124524782): dual specificity mitogen-activated protein kinase kinase 2 isoform X1 [K04369; EC 2.7.12.2]
MAPK3 (124517731): mitogen-activated protein kinase 3 isoform X1 [K04371; EC 2.7.11.24]
MAPK1 (124519861): mitogen-activated protein kinase 1 [K04371; EC 2.7.11.24]
GLS2 (124501522): glutaminase [K01425; EC 3.5.1.2]
GLS (124515981): glutaminase [K01425; EC 3.5.1.2]
G6PD (124525845): glucose-6-phosphate 1-dehydrogenase [K00036; EC 1.1.1.49, 1.1.1.363]
HK3 (124520100): hexokinase [K00844; EC 2.7.1.1]
HK2 (124503380): hexokinase [K00844; EC 2.7.1.1]
HKDC1 (124505861): hexokinase [K00844; EC 2.7.1.1]
HK1 (124506865): hexokinase [K00844; EC 2.7.1.1]
PFKL (124526236): 6-phosphofructokinase 1 [K00850; EC 2.7.1.11]
PFKM (124501338): 6-phosphofructokinase 1 [K00850; EC 2.7.1.11]
PFKP (124502465): 6-phosphofructokinase 1 [K00850; EC 2.7.1.11]
PGAM1 (124507030): 2,3-bisphosphoglycerate-dependent phosphoglycerate mutase [K01834; EC 5.4.2.11]
PGAM2 (124523676): 2,3-bisphosphoglycerate-dependent phosphoglycerate mutase [K01834; EC 5.4.2.11]
LDHA (124505110): L-lactate dehydrogenase [K00016; EC 1.1.1.27]
124505180: L-lactate dehydrogenase [K00016; EC 1.1.1.27]
124506216: L-lactate dehydrogenase [K00016; EC 1.1.1.27]
124528295: L-lactate dehydrogenase [K00016; EC 1.1.1.27]
124507753: L-lactate dehydrogenase [K00016; EC 1.1.1.27]
LDHAL6B (124529375): L-lactate dehydrogenase [K00016; EC 1.1.1.27]
LDHB (124502309): L-lactate dehydrogenase [K00016; EC 1.1.1.27]
124509583: L-lactate dehydrogenase [K00016; EC 1.1.1.27]
IDH2 (124517345): isocitrate dehydrogenase [K00031; EC 1.1.1.42]
IDH1 (124515930): isocitrate dehydrogenase [K00031; EC 1.1.1.42]
TIGAR (124501055): fructose-2,6-bisphosphatase TIGAR [K14634; EC 3.1.3.46]
PTEN (124518602): phosphatidylinositol 3,4,5-trisphosphate 3-phosphatase and dual-specificity protein phosphatase PTEN [K01110; EC 3.1.3.16, 3.1.3.48, 3.1.3.67]
PIK3CB (124525968): phosphatidylinositol-4,5-bisphosphate 3-kinase catalytic subunit alpha/beta/delta [K00922; EC 2.7.1.153]
PIK3CA (124527077): phosphatidylinositol-4,5-bisphosphate 3-kinase catalytic subunit alpha/beta/delta [K00922; EC 2.7.1.153]
PIK3CD (124514827): phosphatidylinositol-4,5-bisphosphate 3-kinase catalytic subunit alpha/beta/delta [K00922; EC 2.7.1.153]
PIK3R1 (124517840): phosphoinositide-3-kinase regulatory subunit alpha/beta/delta [K02649]
PIK3R3 (124514527): phosphoinositide-3-kinase regulatory subunit alpha/beta/delta [K02649]
PIK3R2 (124523730): phosphoinositide-3-kinase regulatory subunit alpha/beta/delta [K02649]
AKT3 (124510270): RAC-gamma serine/threonine-protein kinase isoform X1 [K04456; EC 2.7.11.1]
AKT2 (124511119): RAC-beta serine/threonine-protein kinase [K04456; EC 2.7.11.1]
AKT1 (124512474): RAC-alpha serine/threonine-protein kinase [K04456; EC 2.7.11.1]
MTOR (124514798): serine/threonine-protein kinase mTOR [K07203; EC 2.7.11.1]
SLC7A5 (124511568): LOW QUALITY PROTEIN: large neutral amino acids transporter small subunit 1-like [K13780]

## Compounds on the reference map, across all species
Pyruvate; Acetyl-CoA; L-Glutamate; 2-Oxoglutarate; D-Glucose; Oxaloacetate; Glycine; L-Alanine; Succinate; L-Aspartate; L-Arginine; L-Glutamine; L-Serine; L-Methionine; Phosphoenolpyruvate; L-Tryptophan; L-Phenylalanine; L-Tyrosine; D-Fructose 6-phosphate; D-Glucose 6-phosphate; L-Cysteine; Fumarate; L-Leucine; L-Histidine; L-Proline; (S)-Malate; L-Asparagine; Citrate; L-Valine; (S)-Lactate; 3-Phospho-D-glycerate; Isocitrate; D-Fructose 1,6-bisphosphate; L-Isoleucine; 2-Phospho-D-glycerate; beta-D-Fructose 2,6-bisphosphate; Superoxide

## Related pathways
Glycolysis / Gluconeogenesis; Citrate cycle (TCA cycle); Pentose phosphate pathway; Oxidative phosphorylation; Alanine, aspartate and glutamate metabolism; Glycine, serine and threonine metabolism; Arginine and proline metabolism; Fatty acid metabolism; MAPK signaling pathway; HIF-1 signaling pathway; mTOR signaling pathway; PI3K-Akt signaling pathway
